A KEGG organism pathway
Organism: Rodentibacter haemolyticus (Prokaryotes > Bacteria > other Gammaproteobacteria > Rodentibacter)
The steps and any description are KEGG's general ones. This genome's genes are matched to them by orthology.
Only part of this genome's gene assignments is listed here.

Reaction sequence 1
Step 1: Phosphatidate => CDP-diacylglycerol. CTP + Phosphatidate <=> Diphosphate + CDP-diacylglycerol (R01799, EC 2.7.7.41). Catalysed by phosphatidate cytidylyltransferase: IHV77_05030.
Step 2: CDP-diacylglycerol => Phosphatidylserine. CDP-diacylglycerol + L-Serine <=> CMP + Phosphatidylserine (R01800, EC 2.7.8.8). Catalysed by CDP-diacylglycerol---serine O-phosphatidyltransferase: pssA (IHV77_05145).
Step 3: Phosphatidylserine => Phosphatidylethanolamine. Phosphatidylserine <=> Phosphatidylethanolamine + CO2 (R02055, EC 4.1.1.65). Catalysed by phosphatidylserine decarboxylase: psd (IHV77_04855).

Further reactions
  1,2-Diacyl-sn-glycerol => Phosphatidate. ATP + 1,2-Diacyl-sn-glycerol <=> ADP + Phosphatidate (R02240, EC 2.7.1.107). Catalysed by diacylglycerol kinase (ATP): IHV77_04075.
  sn-Glycero-3-phosphocholine => sn-Glycerol 3-phosphate + Choline. sn-Glycero-3-phosphocholine + H2O <=> Choline + sn-Glycerol 3-phosphate (R01030, EC 3.1.4.46). Catalysed by glycerophosphoryl diester phosphodiesterase: glpQ (IHV77_06585).
  sn-Glycerol 3-phosphate <=> Glycerone phosphate. sn-Glycerol 3-phosphate + NAD+ <=> Glycerone phosphate + NADH + H+ (R00842, EC 1.1.1.94). Catalysed by glycerol-3-phosphate dehydrogenase (NAD(P)+): gpsA (IHV77_07175).
  1-Acyl-sn-glycerol 3-phosphate => Phosphatidate. Phosphatidate + CoA <=> 1-Acyl-sn-glycerol 3-phosphate + Acyl-CoA (R02241, EC 2.3.1.51). Catalysed by 1-acyl-sn-glycerol-3-phosphate acyltransferase: IHV77_07330.
  sn-Glycerol 3-phosphate <=> Glycerone phosphate. sn-Glycerol 3-phosphate + NADP+ <=> Glycerone phosphate + NADPH + H+ (R00844, EC 1.1.1.94). Catalysed by glycerol-3-phosphate dehydrogenase (NAD(P)+): gpsA.
  sn-Glycerol 3-phosphate <=> Glycerone phosphate. sn-Glycerol 3-phosphate + FAD <=> Glycerone phosphate + FADH2 (R00848, EC 1.1.5.3). Catalysed by glycerol-3-phosphate dehydrogenase: glpA (IHV77_06595); glycerol-3-phosphate dehydrogenase subunit B: glpB (IHV77_06600); glycerol-3-phosphate dehydrogenase subunit C: glpC (IHV77_06605).
  sn-Glycerol 3-phosphate => 1-Acyl-sn-glycerol 3-phosphate. sn-Glycerol 3-phosphate + Acyl-CoA <=> 1-Acyl-sn-glycerol 3-phosphate + CoA (R00851, EC 2.3.1.15). Catalysed by glycerol-3-phosphate O-acyltransferase: plsB (IHV77_08470).
  sn-Glycerol 3-phosphate => 1-Acyl-sn-glycerol 3-phosphate. Acyl phosphate + sn-Glycerol 3-phosphate <=> 1-Acyl-sn-glycerol 3-phosphate + Orthophosphate (R12241, EC 2.3.1.275). Catalysed by acyl phosphate:glycerol-3-phosphate acyltransferase: plsY (IHV77_08095).
  sn-Glycero-3-phosphoethanolamine => Ethanolamine + sn-Glycerol 3-phosphate. sn-Glycero-3-phosphoethanolamine + H2O <=> Ethanolamine + sn-Glycerol 3-phosphate (R01470, EC 3.1.4.46). Catalysed by glycerophosphoryl diester phosphodiesterase: glpQ.
  2-Acyl-sn-glycero-3-phosphoethanolamine => Phosphatidylethanolamine. Acyl-[acyl-carrier protein] + 2-Acyl-sn-glycero-3-phosphoethanolamine <=> Acyl-carrier protein + Phosphatidylethanolamine (R04864, EC 2.3.1.40). Catalysed by acyl-[acyl-carrier-protein]-phospholipid O-acyltransferase / long-chain-fatty-acid--[acyl-carrier-protein] ligase: IHV77_02205.
  CDP-diacylglycerol => Phosphatidylglycerophosphate. CDP-diacylglycerol + sn-Glycerol 3-phosphate <=> CMP + Phosphatidylglycerophosphate (R01801, EC 2.7.8.5). Catalysed by CDP-diacylglycerol---glycerol-3-phosphate 3-phosphatidyltransferase: pgsA (IHV77_01440).
  Phosphatidylglycerophosphate => Phosphatidylglycerol. Phosphatidylglycerophosphate + H2O <=> Phosphatidylglycerol + Orthophosphate (R02029, EC 3.1.3.27). Catalysed by phosphatidylglycerophosphatase A: IHV77_00375; phosphatidylglycerophosphatase B: IHV77_09430.
  Phosphatidylglycerol => Cardiolipin. 2 Phosphatidylglycerol <=> Cardiolipin + Glycerol (R07390, EC 2.7.8.-). Catalysed by cardiolipin synthase A/B: cls (IHV77_10960).

Other genes on the map
  IHV77_07280: alpha/beta hydrolase [K01048; EC 3.1.1.5]

Name of this pathway: Glycerophospholipid metabolism - Rodentibacter haemolyticus
KEGG pathway rhae00564
Class: Metabolism > Lipid metabolism

Modules complete in this genome
  Phosphatidylethanolamine (PE) biosynthesis, PA => PS => PE (M00093)
